Wybutosine-tRNA(Phe) biosynthesis in Hapsidospora chrysogenum ATCC 11550

Class: tRNA modification. Proteins placed by automatic annotation (unreviewed entries).

Member: tRNA 4-demethylwyosine synthase (AdoMet-dependent) (EC 4.1.3.44). Genes: ACRE_013160 (A0A086TEN1)
  N(1)-methylguanosine(37) in tRNA(Phe) + pyruvate + S-adenosyl-L-methionine = 4-demethylwyosine(37) in tRNA(Phe) + 5'-deoxyadenosine + L-methionine + CO2 + H2O [RHEA:36347]
Member: tRNA(Phe) (4-demethylwyosine(37)-C(7)) aminocarboxypropyltransferase (EC 2.5.1.114). Genes: ACRE_024630 (A0A086TBH9)
  4-demethylwyosine(37) in tRNA(Phe) + S-adenosyl-L-methionine = 4-demethyl-7-[(3S)-3-amino-3-carboxypropyl]wyosine(37) in tRNA(Phe) + S-methyl-5'-thioadenosine + H(+) [RHEA:36355]
Member: tRNA(Phe) [7-(3-amino-3-carboxypropyl)wyosine(37)-O]-methyltransferase (EC 2.1.1.290); tRNA(Phe) {7-[3-amino-3-(methoxycarbonyl)propyl]wyosine(37)-N}-methoxycarbonyltransferase (EC 2.3.1.231). Genes: ACRE_049740 (A0A086T4E0)
  7-[(3S)-3-amino-3-carboxypropyl]wyosine(37) in tRNA(Phe) + S-adenosyl-L-methionine = 7-[(3S)-(3-amino-3-methoxycarbonyl)propyl]wyosine(37) in tRNA(Phe) + S-adenosyl-L-homocysteine [RHEA:36903]
  7-[(3S)-(3-amino-3-methoxycarbonyl)propyl]wyosine(37) in tRNA(Phe) + S-adenosyl-L-methionine + CO2 = wybutosine(37) in tRNA(Phe) + S-adenosyl-L-homocysteine + 2 H(+) [RHEA:37119]
